Organism: Rattus norvegicus
Category: Protein Pathway / Immunological; Gene Regulatory; Cytokine Signaling; Cytoskeletal Signaling; Kinase Signaling; Cellular Response

Description:
Lysophosphatidic acid (LPA) is a water-soluble phospholipid derivative and a potent signalling molecule that binds to six known lysophosphatidic acid receptors (LPARs), named LPA1-LPA6. All six receptors belong to the G protein-coupled receptor (GPCR) superfamily which initiates intracellular signalling cascades via four G protein classes differentiated by their α subunit type: Gαs, Gαi/o, Gαq/11, Gα12/13. GPCRs mediate a wide range of biological processes, including cell survival, proliferation, migration, and differentiation, vascular regulation, and cytokine release. Due to LPA's physiological importance, abnormal LPA signalling likely contributes to the pathophysiology of many diseases. LPA biosynthesis proceeds through two major pathways: (1) the conversion of lysophospholipids (e.g. LPC, LPE, LPS) into LPA via autotaxin (ATX/Enpp2) and (2) the conversion of phosphatidic acid (PA) into LPA via phospholipase A1 or A2 (PLA1/PLA2). The binding of LPA to an LPAR allosterically activates the heterotrimeric G protein by exchanging GDP for GTP at the G protein's alpha subunit. This results in the dissociation of a Gα-GTP monomer and a Gβγ dimer from the receptor which allows both complexes to begin signalling cascades via downstream effectors. LPA1 signalling has been implicated in important processes such as cell survival, proliferation, adhesion, migration, immune function, and myelination. This receptor can couple with the G proteins Gαi/o, Gαq/11, and Gα12/13. The Gαi/o subunit inhibits the enzyme adenylyl cyclase (AC) which catalyzes the production of the important secondary messenger 3',5'-cyclic AMP (cAMP) from adenosine triphosphate (ATP). Other downstream effectors of Gαi/o include the MAPK/ERK pathway, the PI3K/Akt pathway, and P13K/Rac signalling. The Gαq/11 subunit activates phospholipase C (PLC) which cleaves the membrane lipid phosphatidylinositol 4,5-bisphosphate (PIP2) into the secondary messengers inositol 1,4,5-trisphosphate (IP3) and diacylglycerol (DAG). IP3 diffuses through the cytoplasm to the ER and binds to the inositol 1,4,5-trisphosphate (Ins3P) receptor, releasing calcium from the endoplasmic reticulum into the cytoplasm. Both calcium and DAG activate the kinase activity of protein kinase C beta (PKC). Among many other functions, PKC activates NF-κB. This leads to increased antigen presentation and increased expression of pro-inflammatory cytokines, cell adhesion molecules, and chemotactic factors. The Gα12/13 subunit regulates cell motility and cytoskeletal remodelling by activating the Rho/ROCK and Rho/SRF pathways.

Reactions and transport:
1. Transport: Calcium [Endoplasmic Reticulum] => Calcium [Cytoplasm]; transporter: Inositol 1,4,5-trisphosphate receptor type 1 (Itpr1)
2. Water + phosphatidylinositol 4,5-bisphosphate => 1,2-diacyl-sn-glycerol + Inositol 1,4,5-trisphosphate; enzyme: 1-phosphatidylinositol 4,5-bisphosphate phosphodiesterase beta-1 (Plcb1); in Cell Membrane
3. Adenosine triphosphate => cAMP + Pyrophosphate; enzyme: Adenylate cyclase type 5 (Adcy5); EC 4.6.1.1; in Cytoplasm
4. Gα_Guanosine diphosphate_Gβγ (Rattus norvegicus)_Lysophosphatidic acid receptor 2 (Rattus norvegicus) (Lpar1, Gng8, Gnb1) => Guanosine triphosphate_Gα + Gβγ (Gng8, Gnb1) + Lysophosphatidic acid_Lysophosphatidic acid receptor 2 (Rattus norvegicus) (Lpar1); in Cell Membrane

Regulation:
[Guanosine triphosphate:Gαi/o] inhibits (-) Adenylyl cyclase
Ras activates (+) RAF
[Guanosine triphosphate:Gαi/o] activates (+) PI3K
[Guanosine triphosphate:Gαi/o] activates (+) Ras
MEK activates (+) MAPK
RAF activates (+) MEK
[Guanosine triphosphate:Gα12/13] activates (+) Rho
PI3K activates (+) Rac
[Guanosine triphosphate:Gαq/11] activates (+) PLC
Calcium activates (+) PKC
1,2-Diacyl-sn-glycerol activates (+) PKC
PKC activates (+) NF-κB
Inositol 1,4,5-trisphosphate activates (+) Inositol 1,4,5-trisphosphate receptor type 1 (Itpr1)
Rho activates (+) Rho-associated protein kinase 1 (Rock1)
Rho activates (+) Serum response factor (Srf)
RAC-alpha serine/threonine-protein kinase (Akt1) activates (+) NF-κB
PI3K activates (+) RAC-alpha serine/threonine-protein kinase (Akt1)
Lysophosphatidic acid activates (+) [Gα:Guanosine diphosphate:Gβγ:Lysophosphatidic acid receptor 2]
Rho-associated protein kinase 1 (Rock1) activates (+) NF-κB

Linked pathways:
Phospholipid Biosynthesis (SMP0000025) via Lysophosphatidic acid

Proteins:
Ras; RAF; MEK; MAPK; RAC-alpha serine/threonine-protein kinase (Akt1, P47196); 1-phosphatidylinositol 4,5-bisphosphate phosphodiesterase beta-1 (Plcb1, P10687); Inositol 1,4,5-trisphosphate receptor type 1 (Itpr1, Q62869); Guanine nucleotide-binding protein G(I)/G(S)/G(O) subunit gamma-8 (Gng8, P63077); Adenylate cyclase type 5 (Adcy5, Q04400); Guanine nucleotide-binding protein G(I)/G(S)/G(T) subunit beta-1 (Gnb1, Q9QWG8); Serum response factor (Srf, D3ZHH8); Rho-associated protein kinase 1 (Rock1, Q7TP31); Lysophosphatidic acid receptor 1 (Lpar1, Q5FWS2); PI3K; NF-κB; Rac; Rho; PLC; PKC; Gα; Gαi/o; Gαq/11; Gα12/13; Adenylyl cyclase

Metabolites:
1,2-diacyl-sn-glycerol; Adenosine triphosphate; Calcium; Guanosine diphosphate; Guanosine triphosphate; Inositol 1,4,5-trisphosphate; Lysophosphatidic acid; Pyrophosphate; Water; cAMP; phosphatidylinositol 4,5-bisphosphate

References:
PMID 1409703, PMID 3390863, PMID 8454637, PMID 22673903, PMID 9221795, PMID 15489334, PMID 7896821, PMID 9753172, PMID 2165071, PMID 1849282, PMID 9073177, PMID 21432781

Pathway: Lysophosphatidic Acid LPA2 Signalling (SMP0108227, PW109269)